MapMan bin: Protein homeostasis > ubiquitin-proteasome system > ubiquitin-fold protein deconjugation > ubiquitin deconjugation > UBP deubiquitinase activities > deubiquitinase (UBP25)
Species: Physcomitrium patens
Database: MapMan bin assignment (PLAZA 5.0)
Identifier: 19.2.3.1.1.10
Parent bin: Protein homeostasis > ubiquitin-proteasome system > ubiquitin-fold protein deconjugation > ubiquitin deconjugation > UBP deubiquitinase activities

Genes assigned to this bin (1):
- LOC112290821 (uncharacterized LOC112290821)
